# Protein modification > phosphorylation > protein serine/threonine phosphatase superfamily > PPP Fe-Zn-dependent phosphatase families > PP2A-class  phosphatase complexes > regulatory component B1

Organism: Brassica rapa
Source: MapMan bin assignment (PLAZA 5.0)

Genes assigned to this bin (15):
BraA01t02135Z, BraA02t04763Z, BraA02t08440Z, BraA02t08934Z, BraA03t12752Z, BraA03t14003Z, BraA05t21595Z, BraA05t22705Z, BraA06t24150Z, BraA06t26544Z, BraA06t27144Z, BraA06t27145Z, BraA07t29911Z, BraA09t36258Z, BraA09t40247Z

Identifier: 18.4.25.1.2.3
Parent bin: Protein modification > phosphorylation > protein serine/threonine phosphatase superfamily > PPP Fe-Zn-dependent phosphatase families > PP2A-class  phosphatase complexes
